Phenylalanine, tyrosine and tryptophan biosynthesis in unclassified Prevotella (metagenomic species pangenome msp_0257)
Subsystem of Gut microbiome atlas model msp_0257, a genome-scale metabolic model of unclassified Prevotella (metagenomic species pangenome msp_0257). It holds 18 reactions.
The model file names no subsystems; reactions are grouped by the subsystem or pathway that their identifiers have in BiGG, VMH, KEGG or MetaCyc, so a group may be only a fragment of its pathway.

reaction | equation | compartment | EC | gene rule | PMID
rxn00474: L-Serine hydro-lyase (adding indoleglycerol-phosphate) | L-Serine + indol → H2O + L-Tryptophan | cytosol | 4.2.1.20 | - | -
rxn00490: L-Arogenate hydro-lyase (decarboxylating) | H+ + Pretyrosine → H2O + CO2 + L-Phenylalanine | cytosol | 4.2.1.51, 4.2.1.91 | - | -
rxn01332: Phosphoenolpyruvate:D-erythrose-4-phosphate | H2O + Phosphoenolpyruvate + D-Erythrose4-phosphate → Phosphate + H+ + DAHP | cytosol | 2.5.1.54, 4.1.2.15 | - | -
rxn02212: 2-Dehydro-3-deoxy-D-arabino-heptonate 7-phosphate phosphate-lyase | DAHP → Phosphate + H+ + 5-Dehydroquinate | cytosol | 4.2.3.4, 4.6.1.3 | - | -
rxn02213: 3-Dehydroquinate hydro-lyase | 5-Dehydroquinate → H2O + 3-Dehydroshikimate | cytosol | 4.2.1.10 | - | -
rxn01740: Shikimate:NADP+ 5-oxidoreductase | NADP + Shikimate ⇌ NADPH + H+ + 3-Dehydroshikimate | cytosol | 1.1.1.25, 1.1.1.282 | - | -
rxn01682: (1S,2R)-1-C-(indol-3-yl)glycerol 3-phosphate | Glyceraldehyde3-phosphate + indol → Indoleglycerol phosphate | cytosol | 4.1.2.8, 4.2.1.20 | - | -
rxn01739: ATP:shikimate 3-phosphotransferase | ATP + Shikimate → ADP + 3-phosphoshikimate | cytosol | 2.7.1.71 | - | -
rxn02476: Phosphoenolpyruvate:3-phosphoshikimate | Phosphoenolpyruvate + 3-phosphoshikimate ⇌ Phosphate + H+ + 5-O--1-Carboxyvinyl-3-phosphoshikimate | cytosol | 2.5.1.19 | - | -
rxn01255: 5-O-(1-Carboxyvinyl)-3-phosphoshikimate phosphate-lyase | 5-O--1-Carboxyvinyl-3-phosphoshikimate → Phosphate + H+ + Chorismate | cytosol | 4.2.3.5 | - | -
rxn00726: Chorismate pyruvate-lyase (amino-accepting) | NH3 + Chorismate → H2O + Pyruvate + H+ + Anthranilate | cytosol | 4.1.3.27 | - | -
rxn00791: N-(5-Phospho-D-ribosyl)anthranilate:pyrophosphate | Anthranilate + PRPP → PPi + N-5-phosphoribosyl-anthranilate | cytosol | 2.4.2.18 | - | -
rxn02508: N-(5-Phospho-beta-D-ribosyl)anthranilate ketol-isomerase | N-5-phosphoribosyl-anthranilate ⇌ 1-(2-carboxyphenylamino)-1-deoxyribulose 5-phosphate | cytosol | 5.3.1.24 | - | -
rxn02507: 1-(2-Carboxyphenylamino)-1-deoxy-D-ribulose-5-phosphate | H+ + 1-(2-carboxyphenylamino)-1-deoxyribulose 5-phosphate → H2O + CO2 + Indoleglycerol phosphate | cytosol | 4.1.1.48 | - | -
rxn00727: Chorismate pyruvate-lyase (amino-accepting) | L-Glutamine + Chorismate → Pyruvate + L-Glutamate + H+ + Anthranilate | cytosol | 4.1.3.27 | - | -
rxn01256: Chorismate pyruvatemutase | Chorismate → Prephenate | cytosol | 5.4.99.5 | - | -
rxn01000: Prephenate hydro-lyase (decarboxylating) | H+ + Prephenate → H2O + CO2 + Phenylpyruvate | cytosol | 4.2.1.51, 4.2.1.91 | - | -
rxn01268: Prephenate:NAD+ oxidoreductase(decarboxylating) | NAD + Prephenate → NADH + CO2 + p-hydroxyphenylpyruvate | cytosol | 1.3.1.12, 1.3.1.43, 1.3.1.52 | - | -